Pathway: Carotenoid biosynthesis - Herpetosiphon aurantiacus
KEGG pathway hau00906
Organism: Herpetosiphon aurantiacus (Prokaryotes > Bacteria > Chloroflexota > Herpetosiphon)
Genes are placed on KEGG's reference pathway by orthology. The organism may not use every step.
Class: Metabolism > Metabolism of terpenoids and polyketides

Lycopene biosynthesis, geranylgeranyl-PP => lycopene (module M00097, complete in this genome):
(1) Geranylgeranyl diphosphate => Prephytoene diphosphate. 2 Geranylgeranyl diphosphate <=> Diphosphate + Prephytoene diphosphate (R02065, EC 2.5.1.32). Catalysed by 15-cis-phytoene synthase: Haur_2703.
(2) Prephytoene diphosphate => 15-cis-Phytoene. Prephytoene diphosphate <=> Diphosphate + 15-cis-Phytoene (R04218, EC 2.5.1.32). Catalysed by 15-cis-phytoene synthase: Haur_2703.
(3) 15-cis-Phytoene => 15,9'-dicis-Phytofluene. Reaction R09653. No gene is listed for this step.
(4) 15,9'-dicis-Phytofluene => 9,15,9'-tricis-zeta-Carotene. Reaction R09654. No gene is listed for this step.
(5) 9,15,9'-tricis-zeta-Carotene => 9,9'-dicis-zeta-Carotene. Reaction R09655. No gene is listed for this step.
(6) 9,9'-dicis-zeta-Carotene => 7,9,9'-tricis-Neurosporene. Reaction R09656. No gene is listed for this step.
(7) 7,9,9'-tricis-Neurosporene => 7,9,7',9'-tetracis-Lycopene. Reaction R09658. No gene is listed for this step.
(8) 7,9,7',9'-tetracis-Lycopene => Lycopene. Reaction R07512. No gene is listed for this step.
(9) From the product of step 2: 15-cis-Phytoene => all-trans-Phytofluene. 15-cis-Phytoene + Acceptor <=> all-trans-Phytofluene + Reduced acceptor (R09692, EC 1.3.99.28, 1.3.99.29, 1.3.99.31). Catalysed by phytoene desaturase: Haur_3185.
(10) all-trans-Phytofluene => all-trans-zeta-Carotene. all-trans-Phytofluene + Acceptor <=> all-trans-zeta-Carotene + Reduced acceptor (R04787, EC 1.3.99.28, 1.3.99.29, 1.3.99.31). Catalysed by phytoene desaturase: Haur_3185.
(11) all-trans-zeta-Carotene => all-trans-Neurosporene. all-trans-zeta-Carotene + Reduced acceptor + Oxygen <=> all-trans-Neurosporene + 2 H2O + Acceptor (R04798, EC 1.3.99.26, 1.3.99.28, 1.3.99.31). Catalysed by phytoene desaturase: Haur_3185.
(12) all-trans-Neurosporene => Lycopene. all-trans-Neurosporene + Reduced acceptor + Oxygen <=> Lycopene + Acceptor + 2 H2O (R04800, EC 1.3.99.26, 1.3.99.31). Catalysed by phytoene desaturase: Haur_3185.

Zeaxanthin biosynthesis, lycopene => beta-carotene => zeaxanthin (module M01045, partly present):
(1) Lycopene <=> gamma-Carotene (R05341, EC 5.5.1.19). Catalysed by lycopene cyclase CruA: Haur_3909.
(2) gamma-Carotene <=> beta-Carotene (R03824, EC 5.5.1.19). Catalysed by lycopene cyclase CruA: Haur_3909.
(3) beta-Carotene => beta-Cryptoxanthin. Reaction R07558. No gene is listed for this step.
(4) beta-Cryptoxanthin => Zeaxanthin. Reaction R07559. No gene is listed for this step.

Further reactions:
4,4'-Diaponeurosporen-4-al => 4,4'-Diaponeurosporenic acid. 4,4'-Diaponeurosporen-4-al + Reduced acceptor + Oxygen <=> 4,4'-Diaponeurosporenic acid + Acceptor + H2O (R09728, EC 1.2.99.-). Catalysed by diapolycopene oxygenase: Haur_0609.
Prephytoene diphosphate => 15-cis-Phytoene. Prephytoene diphosphate <=> all-trans-Phytoene + Diphosphate (R07270, EC 2.5.1.32). Catalysed by 15-cis-phytoene synthase: Haur_2703.
4,4'-Diaponeurosporene => 4,4'-Diaponeurosporenic acid. 4,4'-Diaponeurosporene + 3 Reduced acceptor + 3 Oxygen <=> 4,4'-Diaponeurosporenic acid + 3 Acceptor + 4 H2O (R07654). Catalysed by diapolycopene oxygenase: Haur_0609.
4,4'-Diapolycopene => 4,4'-Diapolycopenedial. 4,4'-Diapolycopene + 4 Reduced acceptor + 4 Oxygen <=> 4,4'-Diapolycopenedial + 4 Acceptor + 6 H2O (R09671, EC 1.14.99.44). Catalysed by diapolycopene oxygenase: Haur_0609.
Zeaxanthin => Zeaxanthin diglucoside. Zeaxanthin + 2 UDP-glucose <=> Zeaxanthin diglucoside + 2 UDP (R07574, EC 2.4.1.276). Catalysed by zeaxanthin glucosyltransferase: Haur_2408.

Compounds on the reference map, across all species:
Geranylgeranyl diphosphate; trans,trans-Farnesyl diphosphate; beta-Carotene; Prephytoene diphosphate; Presqualene diphosphate; all-trans-Phytoene; all-trans-Phytofluene; 15-cis-Phytoene; all-trans-zeta-Carotene; all-trans-Neurosporene; Lycopene; alpha-Carotene; beta-Zeacarotene; gamma-Carotene; Abscisate; Zeaxanthin; Antheraxanthin; Astaxanthin; Canthaxanthin; Capsanthin; Capsorubin; delta-Carotene; Zeinoxanthin; beta-Cryptoxanthin; Echinenone; Lutein; Neoxanthin; Neurosporaxanthin; Torulene; Violaxanthin; Strigol; Phaseic acid; 9'-cis-Neoxanthin; 9-cis-Violaxanthin; Xanthoxin; Xanthoxic acid; Abscisic aldehyde; Abscisic alcohol; 8'-Hydroxyabscisate; 9,9'-dicis-zeta-Carotene; 7,9,7',9'-tetracis-Lycopene; 1'-Hydroxy-gamma-carotene; 1'-Hydroxytorulene; 1'-Hydroxy-gamma-carotene glucoside; 1'-Hydroxy-gamma-carotene glucoside ester; 3,4-Dehydrolycopene; 3,4-Dehydrorhodopin; Anhydrorhodovibrin; Rhodovibrin; Hydroxyspirilloxanthin; Spirilloxanthin; 2-Ketospirilloxanthin; 2,2'-Diketospirilloxanthin; 3,4-Dihydroanhydrorhodovibrin; 3',4'-Dihydrorhodovibrin; 3,4,3',4'-Tetrahydrospirilloxanthin; Chloroxanthin; 3,4-Dihydrospheroidene; Demethylspheroidene; Spheroidene; Hydroxyspheroidene; Spheroidenone; Hydroxyspheroidenone; Chlorobactene; Hydroxychlorobactene; Hydroxychlorobactene glucoside; Hydroxychlorobactene glucoside ester; (2'S)-Deoxymyxol 2'-(2,4-di-O-methyl-alpha-L-fucoside); (3R,2'S)-Myxol 2'-(2,4-di-O-methyl-alpha-L-fucoside); (2'S)-Deoxymyxol 2'-alpha-L-fucoside; (3R,2'S)-Myxol 2'-alpha-L-fucoside; (3S,2'S)-4-Ketomyxol 2'-alpha-L-fucoside; Isorenieratene; 3'-Hydroxyechinenone; 3-Hydroxyechinenone; Phoenicoxanthin; Adonixanthin; Zeaxanthin diglucoside; Abscisic acid glucose ester; Dihydrophaseic acid; alpha-Cryptoxanthin; Thermocryptoxanthin; Thermozeaxanthin; Thermobiszeaxanthin; 4,4'-Diapophytoene; 4,4'-Diaponeurosporene; 4,4'-Diaponeurosporenic acid; Glucosyl-4,4'-diaponeurosporenoate; Staphyloxanthin; Rhodopinal; Rhodopinal glucoside; (2S,2'S)-Oscillol; (2S,2'S)-Oscillol 2,2'-di(alpha-L-fucoside); epsilon-Carotene; R.g.-Keto I; R.g.-Keto III; Thiothece-474; Okenone; Caloxanthin; Nostoxanthin; 7,8-Dihydro-beta-carotene; beta-Isorenieratene; Astaxanthin diester; Strigolactone ABC-rings; 5-Deoxystrigol; 7,9,9'-tricis-Neurosporene; 9,15,9'-tricis-zeta-Carotene; 15,9'-dicis-Phytofluene; 1-Hydroxy-1,2-dihydrolycopene; 4,4'-Diapolycopene; 4,4'-Diapolycopenedial; 4'-Apo-beta,psi-caroten-4'-al; 9-cis-beta-Carotene; 9-cis-10'-Apo-beta-carotenal; Carlactone; 4,4'-Diapolycopene-4,4'-dioate; Dihydroisopentenyldehydrorhodopin; Isopentenyldehydrorhodopin; Dihydrobisanhydrobacterioruberin; 1'-Hydroxy-1',2'-dihydro-beta,psi-caroten-4'-one; Bisanhydrobacterioruberin; Monoanhydrobacterioruberin; Bacterioruberin

Modules complete in this genome:
Lycopene biosynthesis, geranylgeranyl-PP => lycopene (M00097)

Related pathways:
Terpenoid backbone biosynthesis
